Penicillin and cephalosporin biosynthesis - Kinneretia aquatilis
KEGG pathway paqa00311
Organism: Kinneretia aquatilis (Prokaryotes > Bacteria > Betaproteobacteria > Roseateles)
Projected from a reference pathway through KEGG orthologs, so not all of it need apply to this organism.
Class: Metabolism > Biosynthesis of other secondary metabolites

Penicillins (Penams) and cephalosporins (cephems) are beta-lactam antibiotics containing 6-aminopenicillanate (6-APA) and 7-aminocephalosporanate (7-ACA) nuclei, respectively. 6-APA and 7-ACA are key intermediates for a variety of semisynthetic penicillin and cephalosporin derivatives. Penicillins are produced only by fungi, while cephalosporins (including cephamycins) are produced by fungi and bacteria. Both antibiotics are synthesized from L-2-aminoadipate, L-cysteine and L-valine through a common pathway. It starts with the condensation of these three amino acids by the non-ribosomal peptide synthetase to form the tripeptide delta-(L-2-aminoadipyl)-L-cysteinyl-D-valine (ACV). The linear ACV tripeptide is then converted to bicyclic isopenicillin N by isopenicillin N synthase, in which the beta-lactam ring is formed. Isopenicillin N is the branch point of penicillin and cephalosporin pathways.

Reactions
  Penicillin => 6-Aminopenicillanate. Penicillin + H2O <=> Carboxylate + 6-Aminopenicillanate (R02170, EC 3.5.1.11). Catalysed by penicillin G amidase: K9V56_006080.
  Penicillin => Penicilloic acid. Penicillin + H2O <=> Penicilloic acid (R06363, EC 3.5.2.6). Catalysed by beta-lactamase class A: bla (K9V56_010135).
